One subsystem of 9823 (GEMsforTrophicLevels), a genome-scale metabolic model of Sus scrofa: 12 reactions and 6 genes.

1. Stearoyl Coenzyme A 9-Desaturase, EC 1.14.19.1
   H+ + myristoyl-CoA + NADPH + O2 -> (9E)-tetradecenoyl-CoA + 2 H2O + NADP+  (cytosol)
   Genes: SCD5 or SCD

2. Stearoyl Coenzyme A 9-Desaturase, EC 1.14.19.1
   H+ + myristoyl-CoA + NADPH + O2 -> (7Z)-tetradecenoyl-CoA + 2 H2O + NADP+  (cytosol)
   Genes: SCD5 or SCD

3. Stearoyl Coenzyme A 9-Desaturase, EC 1.14.19.1
   H+ + myristoyl-CoA + NADPH + O2 -> 5-tetradecenoyl-CoA + 2 H2O + NADP+  (cytosol)
   Genes: SCD5 or SCD

4. HMR_2286, EC 1.14.19.1
   H+ + NADPH + O2 + palmitoyl-CoA -> 2 H2O + NADP+ + palmitoleoyl-CoA  (cytosol)
   Genes: SCD5 or SCD

5. Stearoyl Coenzyme A 9-Desaturase, EC 1.14.19.1
   H+ + NADPH + O2 + palmitoyl-CoA -> 7-hexadecenoyl-CoA + 2 H2O + NADP+  (cytosol)
   Genes: SCD5 or SCD

6. Stearoyl Coenzyme A 9-Desaturase, EC 1.14.19.1
   H+ + NADPH + O2 + stearoyl-CoA -> (13Z)-octadecenoyl-CoA + 2 H2O + NADP+  (cytosol)
   Genes: SCD5 or SCD

7. Stearoyl Coenzyme A 9-Desaturase, EC 1.14.19.1
   H+ + NADPH + O2 + stearoyl-CoA -> cis-vaccenoyl-CoA + 2 H2O + NADP+  (cytosol)
   Genes: SCD5 or SCD

8. HMR_2294, EC 1.14.19.1
   H+ + NADPH + O2 + stearoyl-CoA -> 2 H2O + NADP+ + oleoyl-CoA  (cytosol)
   Genes: SCD5 or SCD or FADS6

9. HMR 2359, EC 1.14.19.-
   H+ + NADPH + O2 + oleoyl-CoA -> (6Z,9Z)-octadecadienoyl-CoA + 2 H2O + NADP+  (cytosol)
   Genes: FADS2 or FADS3 or FADS1

10. Stearoyl Coenzyme A 9-Desaturase, EC 1.14.19.1
   H+ + NADPH + O2 + stearoyl-CoA -> (9E)-octadecenoyl-CoA + 2 H2O + NADP+  (cytosol)
   Genes: SCD5 or SCD

11. Stearoyl Coenzyme A 9-Desaturase, EC 1.14.19.1
   H+ + NADPH + O2 + stearoyl-CoA -> (7Z)-octadecenoyl-CoA + 2 H2O + NADP+  (cytosol)
   Genes: SCD5 or SCD

12. HMR 2365, EC 1.14.19.-
   (8Z,11Z)-eicosadienoyl-CoA + H+ + NADPH + O2 -> (5Z,8Z,11Z)-eicosatrienoyl-CoA + 2 H2O + NADP+  (cytosol)
   Genes: FADS2 or FADS3 or FADS1

Subsystem: Fatty acid desaturation (even-chain)